Organism: Aegilops tauschii

Inferred computationally, by protein orthology, from the curated rice pathway; names of forms and residue numbers follow that pathway's proteins.

Steps, following the curated links (steps without a link are placed after those that make their inputs):

Step 1. UDP-glucose + 2 NAD+ + H2O -->UDP-glucuronate + 2 NADH + 2 H+
Inputs: UDP-Glc + 2 NAD+ + H2O
Outputs: UDP-GlcA + 2 H+ + 2 NADH
Takes place in: cytosol
Catalysed by: UGD, UDP-glucose 6-dehydrogenase activity (EC 1.1.1.22)
Where:
  UDP-Glc = UDP-alpha-D-glucose(2-)
  UDP-GlcA = UDP-alpha-D-glucuronate(3-)
  UGD = any of AET4Gv20244200, AET4Gv20159700, Homologues of UDP-glucose 6-dehydrogenase (LOC_OS12G25690.1)
  Homologues of UDP-glucose 6-dehydrogenase (LOC_OS12G25690.1) = any of AET5Gv20915400, AET4Gv20103800

Step 2. Transport of UDP-glucuronate from cyt to golgi lumen
Inputs: UDP-GlcA [cytosol]
Outputs: UDP-GlcA [Golgi lumen]
Catalysed by: AET1Gv20145200 [Golgi membrane], UDP-glucuronate transmembrane transporter activity

Step 3. UDP-D-glucuronate + H+ -->UDP-D-xylose + CO2
Inputs: H+ + UDP-GlcA
Outputs: UDP-Xyl + CO2
Takes place in: Golgi lumen
Catalysed by: AET3Gv21221200, UDP-D-apiose synthase activity
Where:
  UDP-Xyl = UDP-alpha-D-xylose(2-)

Step 4. L-arabinose-->beta-L-arabinose 1-phosphate
Inputs: L-arabinose + ATP
Outputs: beta-L-arabinose 1-phosphate + ADP
Takes place in: cytosol
Catalysed by: AET6Gv20291200, L-arabinokinase activity (EC 2.7.1.46)
Where:
  L-arabinose = L-arabinopyranose
Leads to: step 5

Step 5. beta-L-arabinose 1-phosphate+UTP->UDP-L-arabinose+diphosphate
Inputs: UTP + beta-L-arabinose 1-phosphate + H+
Outputs: PPi + UDP-beta-L-arabinopyranose
Takes place in: cytosol
Catalysed by: LOC109751835, L-arabinokinase activity (EC 2.7.1.46)

Step 6. UDP-arabinofuranose->UDP-L-arabinose
Inputs: UDP-beta-L-arabinofuranose
Outputs: UDP-beta-L-arabinopyranose
Takes place in: cytosol
Catalysed by: UAM [Golgi membrane], UDP-arabinopyranose mutase activity (EC 5.4.99.30)
Where:
  UAM = complex of LOC109740587, AET2Gv21096500, AET2Gv20363600

Step 7. UDP-L-arabinopyranose->UDP-Xyl
Inputs: UDP-beta-L-arabinopyranose
Outputs: UDP-Xyl
Takes place in: Golgi lumen
Catalysed by: UEL [Golgi membrane], UDP-arabinose 4-epimerase activity (EC 5.1.3.5)
Where:
  UEL = any of LOC109736070, AET2Gv21014800, LOC109753089

Step 8. UDP-Xyl->UDP-L-arabinopyranose
Inputs: UDP-Xyl
Outputs: UDP-beta-L-arabinopyranose
Takes place in: Golgi lumen

Step 9. UDP-L-arabinose--->UDP-arabinofuranose
Inputs: UDP-beta-L-arabinopyranose
Outputs: UDP-beta-L-arabinofuranose
Takes place in: cytosol

Step 10. transport of UDP-AraF from cyt to Golgi
Inputs: UDP-beta-L-arabinofuranose [cytosol]
Outputs: UDP-beta-L-arabinofuranose [Golgi lumen]
Catalysed by: UAfT [Golgi membrane], arabinose transmembrane transporter activity
Where:
  UAfT = any of LOC109749254, LOC109764703, LOC109781942

Genes (17): AET1Gv20145200, AET2Gv20363600, AET2Gv21014800, AET2Gv21096500, AET3Gv21221200, AET4Gv20103800, AET4Gv20159700, AET4Gv20244200, AET5Gv20915400, AET6Gv20291200, LOC109736070, LOC109740587, LOC109749254, LOC109751835, LOC109753089, LOC109764703, LOC109781942

Name of the pathway: UDP-L-arabinose biosynthesis and transport
Plant Reactome R-ATA-1119574; GO: UDP-L-arabinose biosynthetic process (GO:0033358)

Part of: Carbohydrate metabolism